EMBL GEMs Rhizobium favelukesii LPU83: Amino Acid Metabolism
Organism: Rhizobium favelukesii LPU83
3 reactions and 4 genes.
The model file names no subsystems; reactions are grouped by the subsystem or pathway that their identifiers have in BiGG, VMH, KEGG or MetaCyc, so a group may be only a fragment of its pathway.

1. L-alanine dehydrogenase, EC 1.4.1.1
   L-Alanine + H2O + NAD+ → H+ + NADH + Ammonium + Pyruvate  (cytosol)
   Genes: WP_024318087.1

2. PUTA3, EC 1.2.1.88
   L-Glutamate 5-semialdehyde + H2O + NAD+ → L-Glutamate + 2 H+ + NADH  (cytosol)
   Genes: WP_024316855.1

3. Ornithine transacetylase, EC 2.3.1.35
   N2-Acetyl-L-ornithine + L-Glutamate ⇌ N-Acetyl-L-glutamate + Ornithine  (cytosol)
   Genes: WP_024315461.1 or WP_024317021.1